Organism: Mus musculus
Source: Rat Genome Database disease ontology annotations
Evidence codes: ISO sequence orthology

Genes annotated directly (1):
- Atm (ataxia telangiectasia mutated): ISO from ClinVar PMID:10873394

Further genes annotated to more specific terms (6):
Bap1, Chek2, Mad1l1, Mbd4, Smarca4, Smarcb1

Disease: Tumor Predisposition Syndrome
Identifier: DOID:9001329
Synonyms: TPDS
Parent terms: is a disease of cellular proliferation; is a syndrome; is a Genetic Predisposition to Disease
Child terms with annotated genes: mosaic variegated aneuploidy syndrome 7 with inflammation and tumor predisposition (1); rhabdoid tumor predisposition syndrome (2); Li-Fraumeni syndrome 2 (1); Tumor Predisposition Syndrome 2 (1); Tumor Predisposition Syndrome 1 (1)
